Urea degradation in Roseovarius marisflavi

Class: Nitrogen metabolism. Proteins placed by automatic annotation (unreviewed entries).

Sub-pathway: CO(2) and NH(3) from urea (urease route)
Step 1 of 1: urease (EC 3.5.1.5). Genes: ureC (SAMN05444414_103265, A0A1M6X2Z9), ureB (SAMN05444414_103266, A0A1M6X322), ureA (SAMN05444414_103267, A0A1M6X3A6)
  urea + 2 H2O + H(+) = hydrogencarbonate + 2 NH4(+) [RHEA:20557]
